Riboflavin biosynthesis in Streptococcus equinus ATCC 700338

Class: Cofactor biosynthesis. Proteins placed by automatic annotation (unreviewed entries).

Sub-pathway: 2-hydroxy-3-oxobutyl phosphate from D-ribulose 5-phosphate
Step 1 of 1: 3,4-dihydroxy-2-butanone-4-phosphate synthase (EC 4.1.99.12); GTP cyclohydrolase II (EC 3.5.4.25). Genes: ribB (HMPREF9319_0544, E0PCH1)
  D-ribulose 5-phosphate = (2S)-2-hydroxy-3-oxobutyl phosphate + formate + H(+) [RHEA:18457]
  GTP + 4 H2O = 2,5-diamino-6-hydroxy-4-(5-phosphoribosylamino)-pyrimidine + formate + 2 phosphate + 3 H(+) [RHEA:23704]

Sub-pathway: 5-amino-6-(D-ribitylamino)uracil from GTP
Step 2 of 4: diaminohydroxyphosphoribosylaminopyrimidine deaminase (EC 3.5.4.26); 5-amino-6-(5-phosphoribosylamino)uracil reductase (EC 1.1.1.193). Genes: ribD (HMPREF9319_0542, E0PCG9)
  2,5-diamino-6-hydroxy-4-(5-phosphoribosylamino)-pyrimidine + H2O + H(+) = 5-amino-6-(5-phospho-D-ribosylamino)uracil + NH4(+) [RHEA:21868]
  5-amino-6-(5-phospho-D-ribitylamino)uracil + NADP(+) = 5-amino-6-(5-phospho-D-ribosylamino)uracil + NADPH + H(+) [RHEA:17845]

Sub-pathway: riboflavin from 2-hydroxy-3-oxobutyl phosphate and 5-amino-6-(D-ribitylamino)uracil
Step 1 of 2: 6,7-dimethyl-8-ribityllumazine synthase (EC 2.5.1.78). Genes: ribH (HMPREF9319_0545, E0PCH2)
  (2S)-2-hydroxy-3-oxobutyl phosphate + 5-amino-6-(D-ribitylamino)uracil = 6,7-dimethyl-8-(1-D-ribityl)lumazine + phosphate + 2 H2O + H(+) [RHEA:26152]
